Polyamine metabolism > cadaverine biosynthesis > lysine decarboxylase
Glycine max, MapMan bin assignment (PLAZA 5.0)

Identifier: 8.3.1
Parent bin: Polyamine metabolism > cadaverine biosynthesis

Genes assigned to this bin (1):
- LOC100819143 (arginine decarboxylase)
